Organism: Frigidibacter albus. Proteins placed by automatic annotation (unreviewed entries).

Sub-pathway: glycolate from 2-phosphoglycolate
Step 1 of 1: phosphoglycolate phosphatase (EC 3.1.3.18). Genes: gph (GS660_16785, A0A6L8VLV8)
  2-phosphoglycolate + H2O = glycolate + phosphate [RHEA:14369]

Pathway: glycolate biosynthesis (organic acid metabolism) in Frigidibacter albus.
